Organism: Methylocucumis oryzae. Proteins placed by automatic annotation (unreviewed entries).

Sub-pathway: coproporphyrinogen-III from 5-aminolevulinate
Step 2 of 4: hydroxymethylbilane synthase (EC 2.5.1.61). Genes: hemC (VZ94_05970, A0A0F3IL80)
  4 porphobilinogen + H2O = hydroxymethylbilane + 4 NH4(+) [RHEA:13185]
Step 3 of 4: uroporphyrinogen-III synthase (EC 4.2.1.75). Genes: VZ94_05975 (A0A0F3INY0)
  hydroxymethylbilane = uroporphyrinogen III + H2O [RHEA:18965]
Step 4 of 4: uroporphyrinogen decarboxylase (EC 4.1.1.37). Genes: hemE (VZ94_09655, A0A0F3IJG9)
  uroporphyrinogen III + 4 H(+) = coproporphyrinogen III + 4 CO2 [RHEA:19865]

Sub-pathway: protoporphyrin-IX from protoporphyrinogen-IX
Step 1 of 1. Genes: VZ94_18170 (A0A0F3IIV1)
  protoporphyrinogen IX + 3 A = protoporphyrin IX + 3 AH2 [RHEA:62000]

Pathway: protoporphyrin-IX biosynthesis (porphyrin-containing compound metabolism) in Methylocucumis oryzae.
